wnt2b
Organism: Xenopus tropicalis

Receptors in cell-cell communication lists:
1. fzd3: listed by ConnectomeDB2025; inferred from the human pair; PMID 39229119
2. fzd4: listed by ConnectomeDB2025; inferred from the human pair; PMID 21856951, 31359032
3. fzd5: listed by ConnectomeDB2025; inferred from the human pair; PMID 21856951
4. fzd6: listed by ConnectomeDB2025; inferred from the human pair; PMID 39229119
5. fzd7 (Frizzled-7): listed by ConnectomeDB2025; inferred from the human pair; PMID 25892522
6. fzd8: listed by ConnectomeDB2025; inferred from the human pair; PMID 39229119
7. ror2: listed by ConnectomeDB2025; inferred from the human pair; PMID 39229119